A KEGG organism pathway
Organism: Drosophila mojavensis (Eukaryotes > Animals > Insects > Diptera)
Genes are placed on KEGG's reference pathway by orthology. The organism may not use every step.

Genes
- Dmoj_GI18075: uncharacterized protein [K02154]
- Dmoj_GI20149: uncharacterized protein [K02154]
- Dmoj_GI22777: uncharacterized protein, isoform
- Dmoj_GI24258: uncharacterized protein, isoform
- Dmoj_GI24259: uncharacterized protein [K02154]
- Dmoj_GI10510: uncharacterized protein [K02146]
- Dmoj_GI16480: uncharacterized protein [K02146]
- Dmoj_GI21354: uncharacterized protein, isoform
- Dmoj_GI20366: uncharacterized protein [K03662]
- Dmoj_GI11612: uncharacterized protein [K02155]
- Dmoj_GI11613: uncharacterized protein [K02155]
- Dmoj_GI13313: uncharacterized protein [K02155]
- Dmoj_GI21278: uncharacterized protein, isoform
- Dmoj_GI25926: uncharacterized protein [K02155]
- Dmoj_GI22994: uncharacterized protein, isoform
- Dmoj_GI22996: uncharacterized protein [K03661]
- Dmoj_GI16232: uncharacterized protein [K24155]
- Dmoj_GI14719: uncharacterized protein, isoform
- Dmoj_GI10211: uncharacterized protein, isoform K [K25442]
- Dmoj_GI15503: uncharacterized protein [K01363; EC 3.4.22.1]
- Dmoj_GI11124: uncharacterized protein [K01379; EC 3.4.23.5]
- [EC:3.4.23.5]
- Dmoj_GI11125: uncharacterized protein [K01379; EC 3.4.23.5]
- Dmoj_GI14564: uncharacterized protein [K01379; EC 3.4.23.5]
- Dmoj_GI14567: uncharacterized protein [K01379; EC 3.4.23.5]
- Dmoj_GI19550: uncharacterized protein [K01379; EC 3.4.23.5]
- Dmoj_GI20282: uncharacterized protein [K01379; EC 3.4.23.5]
- Dmoj_GI24781: uncharacterized protein [K01379; EC 3.4.23.5]
- Dmoj_GI10216: uncharacterized protein, isoform
- Dmoj_GI11629: uncharacterized protein [K01365; EC 3.4.22.15]
- Dmoj_GI13676: uncharacterized protein [K01365; EC 3.4.22.15]
- Dmoj_GI18587: uncharacterized protein, isoform
- Dmoj_GI18640: uncharacterized protein [K01365; EC 3.4.22.15]
- Dmoj_GI20850: uncharacterized protein [K01365; EC 3.4.22.15]
- Dmoj_GI20975: uncharacterized protein [K01365; EC 3.4.22.15]
- Dmoj_GI21205: uncharacterized protein [K01365; EC 3.4.22.15]
- Dmoj_GI11295: uncharacterized protein [K12309; EC 3.2.1.23]
- Dmoj_GI23552: uncharacterized protein, isoform [K12309; EC 3.2.1.23]
- Dmoj_GI22782: uncharacterized protein [K01201; EC 3.2.1.45]
- Dmoj_GI22783: uncharacterized protein [K01201; EC 3.2.1.45]
- Dmoj_GI14757: uncharacterized protein [K01217; EC 3.2.1.76]
- Dmoj_GI17617: uncharacterized protein [K01204; EC 3.2.1.49]
- Dmoj_GI17241: uncharacterized protein [K01205; EC 3.2.1.50]
- Dmoj_GI20626: uncharacterized protein, isoform E [K01195; EC 3.2.1.31]
- Dmoj_GI20627: uncharacterized protein, isoform [K01195; EC 3.2.1.31]
- Dmoj_GI11596: uncharacterized protein [K01206; EC 3.2.1.51]
- Dmoj_GI11597: uncharacterized protein [K01206; EC 3.2.1.51]
- Dmoj_GI15081: uncharacterized protein [K12373; EC 3.2.1.52]
- Dmoj_GI16594: uncharacterized protein [K12373; EC 3.2.1.52]
- Dmoj_GI22852: uncharacterized protein [K01192; EC 3.2.1.25]
- Dmoj_GI22853: uncharacterized protein, isoform
- Dmoj_GI13451: uncharacterized protein [K12311; EC 3.2.1.24]
- Dmoj_GI20521: uncharacterized protein, isoform
- Dmoj_GI18487: uncharacterized protein [K01135; EC 3.1.6.12]
- Dmoj_GI14019: uncharacterized protein, isoform
- Dmoj_GI12380: uncharacterized protein [K01136; EC 3.1.6.13]
- Dmoj_GI24623: uncharacterized protein [K01565; EC 3.10.1.1]
- Dmoj_GI17823: uncharacterized protein [K01052; EC 3.1.1.13]
- Dmoj_GI17834: uncharacterized protein, isoform
- Dmoj_GI17835: uncharacterized protein [K01052; EC 3.1.1.13]
- Dmoj_GI17836: uncharacterized protein [K01052; EC 3.1.1.13]
- Dmoj_GI20878: uncharacterized protein [K01052; EC 3.1.1.13]
- Dmoj_GI23249: uncharacterized protein [K01052; EC 3.1.1.13]
- Dmoj_GI23315: uncharacterized protein [K01052; EC 3.1.1.13]
- Dmoj_GI23337: uncharacterized protein, isoform
- Dmoj_GI23381: uncharacterized protein [K01052; EC 3.1.1.13]
- Dmoj_GI17953: uncharacterized protein [K06129; EC 3.1.1.5]
- Dmoj_GI23709: uncharacterized protein [K01158; EC 3.1.22.1]
- Dmoj_GI21969: uncharacterized protein [K14410; EC 3.1.3.2]
- Dmoj_GI22190: uncharacterized protein [K14410; EC 3.1.3.2]
- Dmoj_GI21317: uncharacterized protein, isoform
- Dmoj_GI24854: uncharacterized protein [K12350; EC 3.1.4.12]
- Dmoj_GI18418: uncharacterized protein [K01444; EC 3.5.1.26]
- Dmoj_GI10623: uncharacterized protein [K12382]
- Dmoj_GI15083: uncharacterized protein [K01074; EC 3.1.2.22]
- Dmoj_GI20683: uncharacterized protein [K01074; EC 3.1.2.22]
- Dmoj_GI12441: uncharacterized protein [K06528]
- Dmoj_GI12231: uncharacterized protein [K06497]
- Dmoj_GI17425: uncharacterized protein, isoform
- Dmoj_GI19464: uncharacterized protein [K06497]
- Dmoj_GI19465: uncharacterized protein [K06497]
- Dmoj_GI19466: uncharacterized protein [K06497]
- Dmoj_GI19468: uncharacterized protein [K06497]
- Dmoj_GI19469: uncharacterized protein [K06497]
- Dmoj_GI19475: uncharacterized protein [K06497]
- Dmoj_GI19481: uncharacterized protein [K06497]
- Dmoj_GI21055: uncharacterized protein [K06497]
- Dmoj_GI15499: uncharacterized protein [K12385]
- Dmoj_GI18274: uncharacterized protein, isoform
- Dmoj_GI10632: uncharacterized protein [K13443]
- Dmoj_GI17283: uncharacterized protein [K13443]
- Dmoj_GI18242: uncharacterized protein [K13443]
- Dmoj_GI23038: uncharacterized protein, isoform
- Dmoj_GI23136: uncharacterized protein [K13443]
- Dmoj_GI23137: uncharacterized protein [K13443]
- Dmoj_GI24170: uncharacterized protein [K13443]
- Dmoj_GI24446: uncharacterized protein [K13443]
- Dmoj_GI10761: uncharacterized protein, isoform
- Dmoj_GI16367: uncharacterized protein, isoform
- Dmoj_GI18493: uncharacterized protein, isoform
- Dmoj_GI19787: uncharacterized protein, isoform
- Dmoj_GI20331: uncharacterized protein [K12301]
- Dmoj_GI20333: uncharacterized protein [K12301]
- Dmoj_GI20334: uncharacterized protein, isoform
- Dmoj_GI20336: uncharacterized protein [K12301]
- Dmoj_GI20338: uncharacterized protein [K12301]
- Dmoj_GI20339: uncharacterized protein, isoform
- Dmoj_GI23352: uncharacterized protein [K12301]
- Dmoj_GI10306: uncharacterized protein [K21398]
- Dmoj_GI20769: uncharacterized protein, isoform
- Dmoj_GI13613: uncharacterized protein, isoform

The pathway described above: Lysosome - Drosophila mojavensis
KEGG pathway dmo04142
Class: Cellular Processes > Transport and catabolism

Lysosomes are membrane-delimited organelles in animal cells serving as the cell's main digestive compartment to which all sorts of macromolecules are delivered for degradation. They contain more than 40 hydrolases in an acidic environment (pH of about 5). After synthesis in the ER, lysosomal enzymes are decorated with mannose-6-phosphate residues, which are recognized by mannose-6-phosphate receptors in the trans-Golgi network. They are packaged into clathrin-coated vesicles and are transported to late endosomes. Substances for digestion are acquired by the lysosomes via a series of processes including endocytosis, phagocytosis, and autophagy.
